AMP biosynthesis via de novo pathway in Faucicola atlantae

Class: Purine metabolism. Proteins placed by automatic annotation (unreviewed entries).

Sub-pathway: AMP from IMP
Step 1 of 2: adenylosuccinate synthase (EC 6.3.4.4). Genes: purA (A9306_06590, A0A1B8QGK6)
  IMP + L-aspartate + GTP = N(6)-(1,2-dicarboxyethyl)-AMP + GDP + phosphate + 2 H(+) [RHEA:15753]
Step 2 of 2: adenylosuccinate lyase (EC 4.3.2.2). Genes: A9306_00240 (A0A1B8QK55)
  (2S)-2-[5-amino-1-(5-phospho-beta-D-ribosyl)imidazole-4-carboxamido]succinate = 5-amino-1-(5-phospho-beta-D-ribosyl)imidazole-4-carboxamide + fumarate [RHEA:23920]
  N(6)-(1,2-dicarboxyethyl)-AMP = fumarate + AMP [RHEA:16853]
